Pyrimidine metabolism - Heterocephalus glaber (naked mole-rat)
KEGG pathway hgl00240
Organism: Heterocephalus glaber (naked mole-rat) (Eukaryotes > Animals > Mammals > Rodents)
Projected from a reference pathway through KEGG orthologs, so not all of it need apply to this organism.
Class: Metabolism > Nucleotide metabolism

[Pyrimidine degradation, uracil => beta-alanine, thymine => 3-aminoisobutanoate (module M00046, complete in this genome)]
1) Uracil <=> 5,6-Dihydrouracil. 5,6-Dihydrouracil + NADP+ <=> Uracil + NADPH + H+ (R00978, EC 1.3.1.2). Catalysed by dihydropyrimidine dehydrogenase (NADP+): Dpyd (101704452), Dpyd (106007540).
2) 5,6-Dihydrouracil <=> 3-Ureidopropionate. 5,6-Dihydrouracil + H2O <=> 3-Ureidopropionate (R02269, EC 3.5.2.2). Catalysed by dihydropyrimidinase: Dpys (101723598).
3) 3-Ureidopropionate => beta-Alanine. 3-Ureidopropionate + H2O <=> beta-Alanine + CO2 + Ammonia (R00905, EC 3.5.1.6). Catalysed by beta-ureidopropionase: Upb1 (101718416).
4) New starting compound: Thymine <=> (R)-5,6-Dihydrothymine. (R)-5,6-Dihydrothymine + NADP+ <=> Thymine + NADPH + H+ (R01415, EC 1.3.1.2). Catalysed by dihydropyrimidine dehydrogenase (NADP+): Dpyd.
5) (R)-5,6-Dihydrothymine <=> (R)-3-Ureidoisobutyrate. (R)-5,6-Dihydrothymine + H2O <=> (R)-3-Ureidoisobutyrate (R03055, EC 3.5.2.2). Catalysed by dihydropyrimidinase: Dpys.
6) (R)-3-Ureidoisobutyrate => (R)-3-Amino-2-methylpropanoate. (R)-3-Ureidoisobutyrate + H2O <=> (R)-3-Amino-2-methylpropanoate + CO2 + Ammonia (R04666, EC 3.5.1.6). Catalysed by beta-ureidopropionase: Upb1.

[Pyrimidine deoxyribonucleotide biosynthesis, UDP => dTTP (module M00938, complete in this genome)]
1) UDP => dUDP. dUDP + Thioredoxin disulfide + H2O <=> Thioredoxin + UDP (R02018, EC 1.17.4.1). Catalysed by ribonucleoside-diphosphate reductase subunit M1: Rrm1 (101708047); ribonucleoside-diphosphate reductase subunit M2: Rrm2 (101700655), Rrm2b (101718446).
2) dUDP <=> dUTP. ATP + dUDP <=> ADP + dUTP (R02331, EC 2.7.4.6). Catalysed by nucleoside-diphosphate kinase: Nme6 (101696650), Nme4 (101699234), Nme3 (101723023), Nme1 (101723532), Nme2 (106007568), Nme7 (101717407); adenylate/nucleoside-diphosphate kinase: Ak9 (101713299).
3) dUTP => dUMP. dUTP + H2O <=> dUMP + Diphosphate (R02100, EC 3.6.1.23). Catalysed by dUTP diphosphatase: Dut (101718828).
4) dUMP => dTMP. dUMP + 5,10-Methylenetetrahydrofolate <=> Dihydrofolate + dTMP (R02101, EC 2.1.1.45). Catalysed by thymidylate synthase: Tyms (101721263).
5) dTMP => dTDP. ATP + dTMP <=> ADP + dTDP (R02094, EC 2.7.4.9). Catalysed by dTMP kinase: Dtymk (101720182).
6) dTDP <=> dTTP. ATP + dTDP <=> ADP + dTTP (R02093, EC 2.7.4.6). Catalysed by nucleoside-diphosphate kinase: Nme6, Nme4, Nme3, Nme1, Nme2, Nme7; adenylate/nucleoside-diphosphate kinase: Ak9.

[Pyrimidine ribonucleotide biosynthesis, UMP => UDP/UTP,CDP/CTP (module M00052, complete in this genome)]
1) UMP <=> UDP. ATP + UMP <=> ADP + UDP (R00158, EC 2.7.4.14). Catalysed by UMP-CMP kinase: Cmpk1 (101703729); UMP-CMP kinase 2, mitochondrial: Cmpk2 (101712024).
2) UDP <=> UTP. ATP + UDP <=> ADP + UTP (R00156, EC 2.7.4.6). Catalysed by nucleoside-diphosphate kinase: Nme6, Nme4, Nme3, Nme1, Nme2, Nme7; adenylate/nucleoside-diphosphate kinase: Ak9.
3) UTP => CTP. ATP + UTP + Ammonia <=> ADP + Orthophosphate + CTP (R00571, EC 6.3.4.2). Catalysed by CTP synthase: Ctps2 (101704664), Ctps1 (101715236). Alternatively: ATP + UTP + L-Glutamine + H2O <=> ADP + Orthophosphate + CTP + L-Glutamate (R00573, EC 6.3.4.2). Catalysed by CTP synthase: Ctps2, Ctps1.
4) CTP <=> CDP. ATP + CDP <=> ADP + CTP (R00570, EC 2.7.4.6). Catalysed by nucleoside-diphosphate kinase: Nme6, Nme4, Nme3, Nme1, Nme2, Nme7; adenylate/nucleoside-diphosphate kinase: Ak9.

[Deoxyribonucleotide biosynthesis, ADP/GDP/CDP/UDP => dATP/dGTP/dCTP/dUTP (module M00053, complete in this genome)]
1) ADP => dADP. dADP + Thioredoxin disulfide + H2O <=> Thioredoxin + ADP (R02017, EC 1.17.4.1). Catalysed by ribonucleoside-diphosphate reductase subunit M1: Rrm1; ribonucleoside-diphosphate reductase subunit M2: Rrm2, Rrm2b.
2) dADP => dATP. ATP + dADP <=> ADP + dATP (R01137, EC 2.7.4.6). Catalysed by nucleoside-diphosphate kinase: Nme6, Nme4, Nme3, Nme1, Nme2, Nme7; adenylate/nucleoside-diphosphate kinase: Ak9.
3) New starting compound: GDP => dGDP. dGDP + Thioredoxin disulfide + H2O <=> GDP + Thioredoxin (R02019, EC 1.17.4.1). Catalysed by ribonucleoside-diphosphate reductase subunit M1: Rrm1; ribonucleoside-diphosphate reductase subunit M2: Rrm2, Rrm2b.
4) dGDP => dGTP. ATP + dGDP <=> ADP + dGTP (R01857, EC 2.7.4.6). Catalysed by nucleoside-diphosphate kinase: Nme6, Nme4, Nme3, Nme1, Nme2, Nme7; adenylate/nucleoside-diphosphate kinase: Ak9.
5) New starting compound: CDP => dCDP. dCDP + Thioredoxin disulfide + H2O <=> Thioredoxin + CDP (R02024, EC 1.17.4.1). Catalysed by ribonucleoside-diphosphate reductase subunit M1: Rrm1; ribonucleoside-diphosphate reductase subunit M2: Rrm2, Rrm2b.
6) dCDP <=> dCTP. ATP + dCDP <=> ADP + dCTP (R02326, EC 2.7.4.6). Catalysed by nucleoside-diphosphate kinase: Nme6, Nme4, Nme3, Nme1, Nme2, Nme7; adenylate/nucleoside-diphosphate kinase: Ak9.
7) New starting compound: UDP => dUDP. Reaction R02018 (Rrm1, Rrm2, Rrm2b), as in step 1 of module M00938.
8) dUDP <=> dUTP. Reaction R02331 (Nme6, Nme4, Nme3, Nme1, Nme2, Nme7, Ak9), as in step 2 of module M00938.

[De novo pyrimidine biosynthesis, glutamine (+ PRPP) => UMP (module M00051, partly present)]
1) L-Glutamine => Carbamoyl phosphate. 2 ATP + L-Glutamine + HCO3- + H2O <=> 2 ADP + Orthophosphate + L-Glutamate + Carbamoyl phosphate (R00575, EC 6.3.5.5). Catalysed by carbamoyl-phosphate synthase / aspartate carbamoyltransferase / dihydroorotase: Cad (101710382).
2) Carbamoyl phosphate => N-Carbamoyl-L-aspartate. Carbamoyl phosphate + L-Aspartate <=> Orthophosphate + N-Carbamoyl-L-aspartate (R01397, EC 2.1.3.2). Catalysed by carbamoyl-phosphate synthase / aspartate carbamoyltransferase / dihydroorotase: Cad.
3) N-Carbamoyl-L-aspartate <=> (S)-Dihydroorotate. (S)-Dihydroorotate + H2O <=> N-Carbamoyl-L-aspartate (R01993, EC 3.5.2.3). Catalysed by carbamoyl-phosphate synthase / aspartate carbamoyltransferase / dihydroorotase: Cad.
4) (S)-Dihydroorotate <=> Orotate. (S)-Dihydroorotate + Quinone <=> Orotate + Hydroquinone (R01868, EC 1.3.5.2). Catalysed by dihydroorotate dehydrogenase: Dhodh (101704063).
5) Orotate + 5-Phospho-alpha-D-ribose 1-diphosphate <=> Orotidine 5'-phosphate. Orotidine 5'-phosphate + Diphosphate <=> Orotate + 5-Phospho-alpha-D-ribose 1-diphosphate (R01870, EC 2.4.2.10). Catalysed by uridine monophosphate synthetase: Umps (101699019).
6) Orotidine 5'-phosphate => UMP. Orotidine 5'-phosphate <=> UMP + CO2 (R00965, EC 4.1.1.23). Catalysed by uridine monophosphate synthetase: Umps.

[Further reactions]
UMP => Uridine. UMP + H2O <=> Uridine + Orthophosphate (R00963, EC 3.1.3.5). Catalysed by 5'-nucleotidase: Nt5c1b (101719663), Nt5c1a (101714870), Nt5c (101710390), Nt5c2 (101701244), Nt5m (101708532), Nt5dc4 (101724629); 5'-nucleotidase: Nt5e (101707419).
Uridine => UMP. ATP + Uridine <=> ADP + UMP (R00964, EC 2.7.1.48). Catalysed by uridine kinase: Uckl1 (101701682), Uck1 (101720074), Uck2 (101718657).
Uridine => UMP. UTP + Uridine <=> UDP + UMP (R00967). Catalysed by uridine kinase: Uckl1, Uck1, Uck2.
Uridine => UMP. GTP + Uridine <=> GDP + UMP (R00968, EC 2.7.1.48). Catalysed by uridine kinase: Uckl1, Uck1, Uck2.
Uridine => UMP. ITP + Uridine <=> IDP + UMP (R00970). Catalysed by uridine kinase: Uckl1, Uck1, Uck2.
Uridine <=> Uracil. Uridine + Orthophosphate <=> Uracil + alpha-D-Ribose 1-phosphate (R01876, EC 2.4.2.3). Catalysed by uridine phosphorylase: Upp2 (101709997), Upp1 (101702131).
Uridine => UMP. dGTP + Uridine <=> dGDP + UMP (R01880). Catalysed by uridine kinase: Uckl1, Uck1, Uck2.
Uridine => UMP. dTTP + Uridine <=> dTDP + UMP (R02097). Catalysed by uridine kinase: Uckl1, Uck1, Uck2.
Uridine => UMP. dCTP + Uridine <=> dCDP + UMP (R02327). Catalysed by uridine kinase: Uckl1, Uck1, Uck2.
Uridine => UMP. dUTP + Uridine <=> dUDP + UMP (R02332). Catalysed by uridine kinase: Uckl1, Uck1, Uck2.
UDP => UMP. UDP + H2O <=> UMP + Orthophosphate (R00155, EC 3.6.1.5, 3.6.1.6). Catalysed by apyrase: Entpd1 (101715301), Entpd3 (101696417), Entpd8 (101708535); ectonucleoside triphosphate diphosphohydrolase 5/6: Entpd5 (101703881), Entpd6 (101717001); soluble calcium-activated nucleotidase 1: Cant1 (101708374); ectonucleoside triphosphate diphosphohydrolase 4: Entpd4 (101700645).
dUMP => dUDP. ATP + dUMP <=> ADP + dUDP (R02098, EC 2.7.4.9). Catalysed by dTMP kinase: Dtymk.
dUMP => Deoxyuridine. dUMP + H2O <=> Deoxyuridine + Orthophosphate (R02102, EC 3.1.3.5, 3.1.3.89). Catalysed by 5'-nucleotidase: Nt5c1b, Nt5c1a, Nt5c, Nt5c2, Nt5m, Nt5dc4; 5'-deoxynucleotidase: Hddc2 (101717485); 5'-nucleotidase: Nt5e.
Deoxyuridine => dUMP. ATP + Deoxyuridine <=> ADP + dUMP (R02099, EC 2.7.1.21). Catalysed by thymidine kinase: Tk2 (101704299), Tk1 (101702833).
Deoxyuridine <=> Uracil. Deoxyuridine + Orthophosphate <=> Uracil + 2-Deoxy-D-ribose 1-phosphate (R02484, EC 2.4.2.3, 2.4.2.4). Catalysed by uridine phosphorylase: Upp2, Upp1; thymidine phosphorylase: Tymp (101726492).
dTMP => Thymidine. dTMP + H2O <=> Thymidine + Orthophosphate (R01569, EC 3.1.3.5, 3.1.3.89). Catalysed by 5'-nucleotidase: Nt5c1b, Nt5c1a, Nt5c, Nt5c2, Nt5m, Nt5dc4; 5'-deoxynucleotidase: Hddc2; 5'-nucleotidase: Nt5e.
Thymidine => dTMP. ATP + Thymidine <=> ADP + dTMP (R01567, EC 2.7.1.21). Catalysed by thymidine kinase: Tk2, Tk1.
Thymidine <=> Thymine + 2-Deoxy-D-ribose 1-phosphate. Thymidine + Orthophosphate <=> Thymine + 2-Deoxy-D-ribose 1-phosphate (R01570, EC 2.4.2.4). Catalysed by thymidine phosphorylase: Tymp.
dTDP => dTMP. dTDP + H2O <=> dTMP + Orthophosphate (R02092, EC 3.6.1.5). Catalysed by apyrase: Entpd1, Entpd3, Entpd8.
dTTP => dTDP. dTTP + H2O <=> dTDP + Orthophosphate (R02095, EC 3.6.1.5). Catalysed by apyrase: Entpd1, Entpd3, Entpd8.
dTTP => dTMP. dTTP + H2O <=> dTMP + Diphosphate (R11323, EC 3.6.1.9, 3.6.1.-). Catalysed by ectonucleotide pyrophosphatase/phosphodiesterase family member 1/3: Enpp1 (101706464), Enpp3 (101705137); putative bifunctional nucleoside triphosphate pyrophosphatase / methyltransferase: Asmtl (101704436).
UTP => UDP. UTP + H2O <=> UDP + Orthophosphate (R00159, EC 3.6.1.5). Catalysed by apyrase: Entpd1, Entpd3, Entpd8.
UTP => UMP. UTP + H2O <=> UMP + Diphosphate (R00662, EC 3.6.1.9, 3.6.1.-). Catalysed by ectonucleotide pyrophosphatase/phosphodiesterase family member 1/3: Enpp1, Enpp3; putative bifunctional nucleoside triphosphate pyrophosphatase / methyltransferase: Asmtl.
CTP => CMP. CTP + H2O <=> CMP + Diphosphate (R00515, EC 3.6.1.9, 3.6.1.-). Catalysed by ectonucleotide pyrophosphatase/phosphodiesterase family member 1/3: Enpp1, Enpp3; putative bifunctional nucleoside triphosphate pyrophosphatase / methyltransferase: Asmtl.
Cytidine => CMP. ATP + Cytidine <=> ADP + CMP (R00513, EC 2.7.1.48). Catalysed by uridine kinase: Uckl1, Uck1, Uck2.
CMP => Cytidine. CMP + H2O <=> Cytidine + Orthophosphate (R00511, EC 3.1.3.5, 3.1.3.91). Catalysed by 5'-nucleotidase: Nt5c1b, Nt5c1a, Nt5c, Nt5c2, Nt5m, Nt5dc4; 5'-nucleotidase: Nt5e; 7-methylguanosine nucleotidase: Nt5c3a (101716631), Nt5c3b (101725218).
Cytidine => CMP. UTP + Cytidine <=> UDP + CMP (R00516). Catalysed by uridine kinase: Uckl1, Uck1, Uck2.
CMP <=> CDP. ATP + CMP <=> ADP + CDP (R00512, EC 2.7.4.14). Catalysed by UMP-CMP kinase: Cmpk1; UMP-CMP kinase 2, mitochondrial: Cmpk2.
CDP => CMP. CDP + H2O <=> CMP + Orthophosphate (R00514, EC 3.6.1.5). Catalysed by apyrase: Entpd1, Entpd3, Entpd8.
dCMP => dUMP. dCMP + H2O <=> dUMP + Ammonia (R01663, EC 3.5.4.12). Catalysed by dCMP deaminase: Dctd (101725426).
dCMP => Deoxycytidine. dCMP + H2O <=> Deoxycytidine + Orthophosphate (R01664, EC 3.1.3.5, 3.1.3.89). Catalysed by 5'-nucleotidase: Nt5c1b, Nt5c1a, Nt5c, Nt5c2, Nt5m, Nt5dc4; 5'-deoxynucleotidase: Hddc2; 5'-nucleotidase: Nt5e.
Deoxycytidine => dCMP. ATP + Deoxycytidine <=> ADP + dCMP (R01666, EC 2.7.1.74). Catalysed by deoxycitidine/deoxyadenosine/deoxyguanosine kinase: Dck (101722212).
dCMP <=> dCDP. ATP + dCMP <=> ADP + dCDP (R01665, EC 2.7.4.14). Catalysed by UMP-CMP kinase: Cmpk1; UMP-CMP kinase 2, mitochondrial: Cmpk2.
2'-Deoxy-5-hydroxymethylcytidine-5'-diphosphate => 2'-Deoxy-5-hydroxymethylcytidine-5'-triphosphate. 2'-Deoxy-5-hydroxymethylcytidine-5'-diphosphate + ATP <=> 2'-Deoxy-5-hydroxymethylcytidine-5'-triphosphate + ADP (R00139, EC 2.7.4.6). Catalysed by nucleoside-diphosphate kinase: Nme6, Nme4, Nme3, Nme1, Nme2, Nme7.
Deoxycytidine => Deoxyuridine. Deoxycytidine + H2O <=> Deoxyuridine + Ammonia (R02485, EC 3.5.4.5). Catalysed by cytidine deaminase: Cda (101715225).
Cytidine => CMP. GTP + Cytidine <=> GDP + CMP (R00517, EC 2.7.1.48). Catalysed by uridine kinase: Uckl1, Uck1, Uck2.
Cytidine => CMP. dATP + Cytidine <=> dADP + CMP (R01548). Catalysed by uridine kinase: Uckl1, Uck1, Uck2.
Cytidine => Uridine. Cytidine + H2O <=> Uridine + Ammonia (R01878, EC 3.5.4.5). Catalysed by cytidine deaminase: Cda.
Cytidine => CMP. dGTP + Cytidine <=> dGDP + CMP (R02091). Catalysed by uridine kinase: Uckl1, Uck1, Uck2.
Cytidine => CMP. dCTP + Cytidine <=> dCDP + CMP (R02371). Catalysed by uridine kinase: Uckl1, Uck1, Uck2.
Cytidine => CMP. dUTP + Cytidine <=> dUDP + CMP (R02372). Catalysed by uridine kinase: Uckl1, Uck1, Uck2.
CTP => CDP. CTP + H2O <=> CDP + Orthophosphate (R00569, EC 3.6.1.5). Catalysed by apyrase: Entpd1, Entpd3, Entpd8.
P1,P4-Bis(5'-uridyl) tetraphosphate => UTP. P1,P4-Bis(5'-uridyl) tetraphosphate + H2O <=> UTP + UMP (R00969, EC 3.6.1.17). Catalysed by bis(5'-nucleosidyl)-tetraphosphatase: Nudt2 (101699878).

[Compounds on the reference map, across all species]
UDP; DNA; RNA; CMP; CTP; L-Glutamine; UTP; Urea; beta-Alanine; UMP; Uracil; CDP; 5-Phospho-alpha-D-ribose 1-diphosphate; Carbamoyl phosphate; Thymine; Thymidine; 3-Oxopropanoate; dCMP; Orotate; Uridine; (S)-Dihydroorotate; dTDP; dTMP; dUMP; Cytosine; Malonate; 5,6-Dihydrouracil; N-Carbamoyl-L-aspartate; dCTP; dTTP; dUTP; Cytidine; Deoxyuridine; 2-Deoxy-D-ribose 1-phosphate; dCDP; Barbiturate; Deoxycytidine; 3',5'-Cyclic CMP; 3-Hydroxypropanoate; Orotidine 5'-phosphate; Pseudouridine 5'-phosphate; (R)-3-Amino-2-methylpropanoate; dUDP; 3'-UMP; Carbamate; Pseudouridine; Methylmalonate; 2',3'-Cyclic CMP; 2',3'-Cyclic UMP; 5-Methylcytosine; 3-Ureidopropionate; 5-Hydroxymethyldeoxycytidylate; 5-Methylbarbiturate; 3'-CMP; P1,P4-Bis(5'-uridyl) tetraphosphate; 2'-Deoxy-5-hydroxymethylcytidine-5'-diphosphate; 2'-Deoxy-5-hydroxymethylcytidine-5'-triphosphate; 3-Oxo-3-ureidopropanoate; (Z)-3-Ureidoacrylate peracid; (Z)-3-Peroxyaminoacrylate; Aminoacrylate; Ureidoacrylate; 3-Oxo-3-ureidoisobutyrate; (R)-5,6-Dihydrothymine; (R)-3-Ureidoisobutyrate; 3',5'-Cyclic UMP

[Modules complete in this genome]
Pyrimidine degradation, uracil => beta-alanine, thymine => 3-aminoisobutanoate (M00046)
Pyrimidine ribonucleotide biosynthesis, UMP => UDP/UTP,CDP/CTP (M00052)
Deoxyribonucleotide biosynthesis, ADP/GDP/CDP/UDP => dATP/dGTP/dCTP/dUTP (M00053)
Pyrimidine deoxyribonucleotide biosynthesis, UDP => dTTP (M00938)

[Related pathways]
Pentose phosphate pathway; Arginine biosynthesis; Alanine, aspartate and glutamate metabolism; Valine, leucine and isoleucine degradation; beta-Alanine metabolism
